Organism: Desulfoluna butyratoxydans. Proteins placed by automatic annotation (unreviewed entries).

Sub-pathway: L-tryptophan from chorismate
Step 2 of 5: anthranilate phosphoribosyltransferase (EC 2.4.2.18). Genes: trpD (MSL71_41360, A0A4U8YSY8)
  N-(5-phospho-beta-D-ribosyl)anthranilate + diphosphate = 5-phospho-alpha-D-ribose 1-diphosphate + anthranilate [RHEA:11768]
Step 3 of 5: phosphoribosylanthranilate isomerase (EC 5.3.1.24). Genes: trpF (MSL71_41340, A0A4U8YSI0)
  N-(5-phospho-beta-D-ribosyl)anthranilate = 1-(2-carboxyphenylamino)-1-deoxy-D-ribulose 5-phosphate [RHEA:21540]
Step 4 of 5: indole-3-glycerol-phosphate synthase (EC 4.1.1.48). Genes: trpC (MSL71_41350, A0A4V6ILU7)
  1-(2-carboxyphenylamino)-1-deoxy-D-ribulose 5-phosphate + H(+) = (1S,2R)-1-C-(indol-3-yl)glycerol 3-phosphate + CO2 + H2O [RHEA:23476]
Step 5 of 5: tryptophan synthase (EC 4.2.1.20). Genes: trpA (MSL71_41320, A0A4U8YQB6), trpB (MSL71_41330, A0A4U8YQE5), trpB (MSL71_32490, A0A4V6ILN2)
  (1S,2R)-1-C-(indol-3-yl)glycerol 3-phosphate + L-serine = D-glyceraldehyde 3-phosphate + L-tryptophan + H2O [RHEA:10532]

Pathway: L-tryptophan biosynthesis (amino-acid biosynthesis) in Desulfoluna butyratoxydans.
